Organism: Citrus clementina
Source: MapMan bin assignment (PLAZA 5.0)

Genes assigned to this bin (2):
- Ciclev10014775m.g
- LOC18050526 (E3 ubiquitin-protein ligase COP1)

MapMan bin: Protein homeostasis > ubiquitin-proteasome system > ubiquitin-fold protein conjugation > Cullin-based ubiquitylation complexes > CUL4-DDB1 E3 ubiquitin ligase complexes > substrate adaptor activities > COP1-SPA substrate adaptor subcomplex > component COP1
Identifier: 19.2.2.8.3.4.4.1
Parent bin: Protein homeostasis > ubiquitin-proteasome system > ubiquitin-fold protein conjugation > Cullin-based ubiquitylation complexes > CUL4-DDB1 E3 ubiquitin ligase complexes > substrate adaptor activities > COP1-SPA substrate adaptor subcomplex
